One subsystem of EMBL GEMs Thermoflavimicrobium dichotomicum DSM 44778, a genome-scale metabolic model of Thermoflavimicrobium dichotomicum DSM 44778: 20 reactions and 13 genes.
The model file names no subsystems; reactions are grouped by the subsystem or pathway that their identifiers have in BiGG, VMH, KEGG or MetaCyc, so a group may be only a fragment of its pathway.

1. 1 2 dihydroxy 3 keto 5 methylthiopentene dioxygenase  2 keto 4 methylthiobutyrate
   O2 + 1 2 dihydroxy 3 keto 5 methylthiopentene -> Formate + 2-keto-4-methylthiobutyrate  (cytosol)
   Genes: WP_093227973.1

2. Homoserine O trans acetylase, EC 2.3.1.31
   Acetyl-CoA + L-Homoserine <-> CoA + O Acetyl L homoserine  (cytosol)
   Genes: WP_093227097.1 or WP_093230806.1

3. O acetylhomoserine  thiol  lyase, EC 2.5.1.49
   Hydrogen sulfide + O Acetyl L homoserine -> Acetate + H+ + L-Homocysteine  (cytosol)
   Genes: WP_093227097.1 or WP_093228103.1

4. Adenosylhomocysteinase, EC 3.3.1.1
   S-Adenosyl-L-homocysteine + H2O <-> Adenosine + L-Homocysteine  (cytosol)
   Genes: WP_093228741.1

5. Methionine synthase, EC 2.1.1.13
   5-Methyltetrahydrofolate + L-Homocysteine -> H+ + L-Methionine + 5,6,7,8-Tetrahydrofolate  (cytosol)
   Genes: WP_093230809.1

6. Methionine adenosyltransferase, EC 2.5.1.6
   ATP + H2O + L-Methionine -> S-Adenosyl-L-methionine + Phosphate + Diphosphate  (cytosol)
   Genes: WP_093227270.1

7. Cytosine 5 methyltransferase, EC 2.1.1.37
   S-Adenosyl-L-methionine + Cytosine <-> S-Adenosyl-L-homocysteine + H+ + 5-Methylcytosine  (cytosol)

8. S-adenosylhomocysteine nucleosidase, EC 3.2.2.9
   S-Adenosyl-L-homocysteine + H2O -> Adenine + S-Ribosyl-L-homocysteine  (cytosol)
   Genes: WP_093228445.1

9. Methionine g lyase, EC 4.4.1.11
   H2O + L-Methionine -> 2-Oxobutanoate + Ammonium + Methanethiol  (cytosol)
   Genes: WP_093230666.1

10. Methionine oxidation (spontaneous)
   Hydrogen peroxide + L-Methionine -> H2O + L-Methionine Sulfoxide  (cytosol)
   Genes: none (spontaneous)

11. L-methionine-S-oxide reductase, EC 1.8.4.14
   L-Methionine Sulfoxide + Reduced thioredoxin -> H2O + L-Methionine + Oxidized thioredoxin  (cytosol)
   Genes: WP_093228857.1

12. METS, EC 2.1.1.13
   5-Methyltetrahydrofolate + L-Homocysteine -> L-Methionine + 5,6,7,8-Tetrahydrofolate  (cytosol)
   Genes: WP_093230809.1

13. Metb1, EC 2.5.1.48
   L-Cysteine + O Acetyl L homoserine -> Acetate + L-Cystathionine + H+  (cytosol)
   Genes: WP_093228103.1

14. Cystathionine g lyase, EC 4.4.1.1
   L-Cystathionine + H2O -> 2-Oxobutanoate + L-Cysteine + Ammonium  (cytosol)
   Genes: WP_093230666.1 or WP_093230803.1

15. O-succinylhomoserine lyase (L-cysteine), EC 2.5.1.48
   L-Cysteine + O-Succinyl-L-homoserine -> L-Cystathionine + H+ + Succinate  (cytosol)
   Genes: WP_093227097.1 or WP_093228103.1 or WP_093230666.1

16. Cystathionine b-lyase, EC 4.4.1.8
   L-Cystathionine + H2O -> L-Homocysteine + Ammonium + Pyruvate  (cytosol)
   Genes: WP_093230803.1 or WP_093230805.1 or WP_093231316.1

17. Homoserine O-succinyltransferase, EC 2.3.1.46
   L-Homoserine + Succinyl-CoA -> CoA + O-Succinyl-L-homoserine  (cytosol)

18. O succinylhomoserine lyase  H2S, EC 2.5.1.-, 2.5.1.48
   Hydrogen sulfide + O-Succinyl-L-homoserine -> L-Homocysteine + Succinate  (cytosol)
   Genes: WP_093230803.1

19. O-succinylhomoserine lyase (H2S), EC 2.5.1.48
   Hydrogen sulfide + O-Succinyl-L-homoserine -> H+ + L-Homocysteine + Succinate  (cytosol)
   Genes: WP_093227097.1 or WP_093228103.1 or WP_093230666.1

20. O succinylhomoserine lyase  elimination   reversible, EC 4.2.99.9
   H2O + O-Succinyl-L-homoserine -> 2-Oxobutanoate + H+ + Ammonium + Succinate  (cytosol)
   Genes: WP_093228103.1 or WP_093230666.1 or WP_093230803.1

Subsystem: Methionine Metabolism